MapMan bin: Protein homeostasis > ubiquitin-proteasome system > ubiquitin-fold protein conjugation > Cullin-based ubiquitylation complexes > SKP1-CUL1-FBX (SCF) E3 ubiquitin ligase complexes > adaptor protein exchange factor (CAND1)
Species: Amborella trichopoda
Database: MapMan bin assignment (PLAZA 5.0)
Identifier: 19.2.2.8.1.5
Parent bin: Protein homeostasis > ubiquitin-proteasome system > ubiquitin-fold protein conjugation > Cullin-based ubiquitylation complexes > SKP1-CUL1-FBX (SCF) E3 ubiquitin ligase complexes

Genes assigned to this bin (2):
- ATR1089G109
- ATR1089G005
